A KEGG organism pathway
Organism: Tenuifilum thalassicum (Prokaryotes > Bacteria > Bacteroidota > Tenuifilum)
Derived from the reference map by orthology, which does not show that the pathway is active here.

Reaction sequence 1 (genes listed for only part of it)
(1) Malonyl-[acyl-carrier protein] => Malonyl-[acp] methyl ester. Reaction R09543. No gene is listed for this step.
(2) Malonyl-[acp] methyl ester => 3-Ketoglutaryl-[acp] methyl ester. Malonyl-[acp] methyl ester + Malonyl-[acyl-carrier protein] <=> 3-Ketoglutaryl-[acp] methyl ester + CO2 + Acyl-carrier protein (R10115, EC 2.3.1.179). Catalysed by 3-oxoacyl-[acyl-carrier-protein] synthase II: fabF (FHG85_12760).
(3) 3-Ketoglutaryl-[acp] methyl ester => 3-Hydroxyglutaryl-[acp] methyl ester. 3-Ketoglutaryl-[acp] methyl ester + NADPH + H+ <=> 3-Hydroxyglutaryl-[acp] methyl ester + NADP+ (R10116, EC 1.1.1.100). Catalysed by 3-oxoacyl-[acyl-carrier protein] reductase: FHG85_04025, fabG (FHG85_06760).
(4) 3-Hydroxyglutaryl-[acp] methyl ester => Enoylglutaryl-[acp] methyl ester. Reaction R10117. No gene is listed for this step.
(5) Enoylglutaryl-[acp] methyl ester => Glutaryl-[acp] methyl ester. Enoylglutaryl-[acp] methyl ester + NADPH + H+ <=> Glutaryl-[acp] methyl ester + NADP+ (R10118, EC 1.3.1.10). Catalysed by enoyl-[acyl-carrier protein] reductase I: FHG85_04605.
(6) Glutaryl-[acp] methyl ester => 3-Ketopimeloyl-[acp] methyl ester. Glutaryl-[acp] methyl ester + Malonyl-[acyl-carrier protein] <=> 3-Ketopimeloyl-[acp] methyl ester + CO2 + Acyl-carrier protein (R10119, EC 2.3.1.179). Catalysed by 3-oxoacyl-[acyl-carrier-protein] synthase II: fabF.
(7) 3-Ketopimeloyl-[acp] methyl ester => 3-Hydroxypimeloyl-[acp] methyl ester. 3-Ketopimeloyl-[acp] methyl ester + NADPH + H+ <=> 3-Hydroxypimeloyl-[acp] methyl ester + NADP+ (R10120, EC 1.1.1.100). Catalysed by 3-oxoacyl-[acyl-carrier protein] reductase: FHG85_04025, fabG.
(8) 3-Hydroxypimeloyl-[acp] methyl ester => Enoylpimeloyl-[acp] methyl ester. Reaction R10121. No gene is listed for this step.
(9) Enoylpimeloyl-[acp] methyl ester => Pimeloyl-[acyl-carrier protein] methyl ester. Enoylpimeloyl-[acp] methyl ester + NADPH + H+ <=> Pimeloyl-[acyl-carrier protein] methyl ester + NADP+ (R10122, EC 1.3.1.10). Catalysed by enoyl-[acyl-carrier protein] reductase I: FHG85_04605.
(10) Pimeloyl-[acyl-carrier protein] methyl ester => Pimeloyl-[acyl-carrier protein]. Reaction R09725. No gene is listed for this step.

Further reactions
  Dethiobiotin => Biotin. Dethiobiotin + Sulfur donor + 2 S-Adenosyl-L-methionine + 2 e- + 2 H+ <=> Biotin + 2 L-Methionine + 2 5'-Deoxyadenosine (R01078, EC 2.8.1.6). Catalysed by biotin synthase: hydE (FHG85_07590).
  Biotin => Biotinyl-5'-AMP. ATP + Biotin <=> Diphosphate + Biotinyl-5'-AMP (R01074, EC 6.3.4.15). Catalysed by BirA family transcriptional regulator, biotin operon repressor / biotin---[acetyl-CoA-carboxylase] ligase: FHG85_03655.
  Biotinyl-5'-AMP => Holo-[carboxylase]. Biotinyl-5'-AMP + Apo-[carboxylase] <=> AMP + Holo-[carboxylase] (R05145, EC 6.3.4.15). Catalysed by BirA family transcriptional regulator, biotin operon repressor / biotin---[acetyl-CoA-carboxylase] ligase: FHG85_03655.

This pathway is Biotin metabolism - Tenuifilum thalassicum.
KEGG pathway ttz00780
Class: Metabolism > Metabolism of cofactors and vitamins
